Organism: Malus domestica
Source: MapMan bin assignment (PLAZA 5.0)

Genes assigned to this bin (2):
- MD14G1240800
- MD06G1234100

MapMan bin: Protein modification > acetylation > N-terminal acetylase (NatD)
Identifier: 18.2.4
Parent bin: Protein modification > acetylation
